Organism: Homo sapiens
Evidence: text mining, prediction, high-throughput screens or automatic expansion of pathway diagrams; not curated as such by hand

Text-mined or predicted regulation:
Transcription factors without a cited paper, each regulates transcription of [this gene product]: CEBPA, E2F1, ETS1, FOXP1, TFAP2C, ZNF263 [PAZAR, DoRothEA confidence D]; CTCF [ARACNe-GTEx, ENCODE-proximal, PAZAR, DoRothEA confidence D]; EGR1 [ENCODE-proximal, PAZAR, DoRothEA confidence D]; RAD21 [ENCODE-proximal]

Target: ZNF786
Identifier: Q8N393
Protein name: Zinc finger protein 786